Lipoprotein biosynthesis (N-acyl transfer) in Leisingera methylohalidivorans DSM 14336

Class: Protein modification. Proteins placed by automatic annotation (unreviewed entries).

Member: apolipoprotein N-acyltransferase (EC 2.3.1.269). Genes: lnt (METH_15565, V9VW54)
  N-terminal S-1,2-diacyl-sn-glyceryl-L-cysteinyl-[lipoprotein] + a glycerophospholipid = N-acyl-S-1,2-diacyl-sn-glyceryl-L-cysteinyl-[lipoprotein] + a 2-acyl-sn-glycero-3-phospholipid + H(+) [RHEA:48228]
